Organism: Neobacillus piezotolerans. Proteins placed by automatic annotation (unreviewed entries).

Sub-pathway: IMP from 5-formamido-1-(5-phospho-D-ribosyl)imidazole-4-carboxamide
Step 1 of 1: IMP cyclohydrolase (EC 3.5.4.10); phosphoribosylaminoimidazolecarboxamide formyltransferase (EC 2.1.2.3). Genes: purH (DRW41_22170, A0A3D8GJP6)
  IMP + H2O = 5-formamido-1-(5-phospho-D-ribosyl)imidazole-4-carboxamide [RHEA:18445]
  (6R)-10-formyltetrahydrofolate + 5-amino-1-(5-phospho-beta-D-ribosyl)imidazole-4-carboxamide = 5-formamido-1-(5-phospho-D-ribosyl)imidazole-4-carboxamide + (6S)-5,6,7,8-tetrahydrofolate [RHEA:22192]

Sub-pathway: N(1)-(5-phospho-D-ribosyl)glycinamide from 5-phospho-alpha-D-ribose 1-diphosphate
Step 1 of 2: amidophosphoribosyltransferase (EC 2.4.2.14). Genes: purF (DRW41_22155, A0A3D8GK55)
  5-phospho-beta-D-ribosylamine + L-glutamate + diphosphate = 5-phospho-alpha-D-ribose 1-diphosphate + L-glutamine + H2O [RHEA:14905]
Step 2 of 2: phosphoribosylamine--glycine ligase (EC 6.3.4.13). Genes: purD (DRW41_22175, A0A3D8GK27)
  5-phospho-beta-D-ribosylamine + glycine + ATP = N(1)-(5-phospho-beta-D-ribosyl)glycinamide + ADP + phosphate + H(+) [RHEA:17453]

Sub-pathway: N(2)-formyl-N(1)-(5-phospho-D-ribosyl)glycinamide from N(1)-(5-phospho-D-ribosyl)glycinamide (10-formyl THF route)
Step 1 of 1: phosphoribosylglycinamide formyltransferase 1 (EC 2.1.2.2). Genes: purN (DRW41_22165, A0A3D8GKA0)
  N(1)-(5-phospho-beta-D-ribosyl)glycinamide + (6R)-10-formyltetrahydrofolate = N(2)-formyl-N(1)-(5-phospho-beta-D-ribosyl)glycinamide + (6S)-5,6,7,8-tetrahydrofolate + H(+) [RHEA:15053]

Sub-pathway: 5-amino-1-(5-phospho-D-ribosyl)imidazole from N(2)-formyl-N(1)-(5-phospho-D-ribosyl)glycinamide
Step 1 of 2: phosphoribosylformylglycinamidine synthase (EC 6.3.5.3). Genes: purS (DRW41_22140, A0A3D8GJP0), purL (DRW41_22150, A0A3D8GKN9)
  N(2)-formyl-N(1)-(5-phospho-beta-D-ribosyl)glycinamide + L-glutamine + ATP + H2O = 2-formamido-N(1)-(5-O-phospho-beta-D-ribosyl)acetamidine + L-glutamate + ADP + phosphate + H(+) [RHEA:17129]
Step 1 of 2: phosphoribosylformylglycinamidine synthase (EC 6.3.5.3); glutaminase (EC 3.5.1.2). Genes: purQ (DRW41_22145, A0A3D8GJN4)
  N(2)-formyl-N(1)-(5-phospho-beta-D-ribosyl)glycinamide + L-glutamine + ATP + H2O = 2-formamido-N(1)-(5-O-phospho-beta-D-ribosyl)acetamidine + L-glutamate + ADP + phosphate + H(+) [RHEA:17129]
  L-glutamine + H2O = L-glutamate + NH4(+) [RHEA:15889]
Step 2 of 2: phosphoribosylformylglycinamidine cyclo-ligase (EC 6.3.3.1). Genes: purM (DRW41_22160, A0A3D8GJT5)
  2-formamido-N(1)-(5-O-phospho-beta-D-ribosyl)acetamidine + ATP = 5-amino-1-(5-phospho-beta-D-ribosyl)imidazole + ADP + phosphate + H(+) [RHEA:23032]

Sub-pathway: 5-amino-1-(5-phospho-D-ribosyl)imidazole-4-carboxylate from 5-amino-1-(5-phospho-D-ribosyl)imidazole (N5-CAIR route)
Step 1 of 2: 5-(carboxyamino)imidazole ribonucleotide synthase (EC 6.3.4.18). Genes: purK (DRW41_22130, A0A3D8GK29)
  5-amino-1-(5-phospho-beta-D-ribosyl)imidazole + hydrogencarbonate + ATP = 5-carboxyamino-1-(5-phospho-D-ribosyl)imidazole + ADP + phosphate + 2 H(+) [RHEA:19317]
Step 2 of 2: 5-(carboxyamino)imidazole ribonucleotide mutase (EC 5.4.99.18). Genes: purE (DRW41_22125, A0A3D8GJR0)
  5-carboxyamino-1-(5-phospho-D-ribosyl)imidazole + H(+) = 5-amino-1-(5-phospho-D-ribosyl)imidazole-4-carboxylate [RHEA:13193]

Sub-pathway: 5-amino-1-(5-phospho-D-ribosyl)imidazole-4-carboxamide from 5-amino-1-(5-phospho-D-ribosyl)imidazole-4-carboxylate
Step 1 of 2: phosphoribosylaminoimidazolesuccinocarboxamide synthase (EC 6.3.2.6). Genes: purC (DRW41_22135, A0A3D8GJP2)
  5-amino-1-(5-phospho-D-ribosyl)imidazole-4-carboxylate + L-aspartate + ATP = (2S)-2-[5-amino-1-(5-phospho-beta-D-ribosyl)imidazole-4-carboxamido]succinate + ADP + phosphate + 2 H(+) [RHEA:22628]
Step 2 of 2: adenylosuccinate lyase (EC 4.3.2.2). Genes: DRW41_11105 (A0A3D8GQP4)
  N(6)-(1,2-dicarboxyethyl)-AMP = fumarate + AMP [RHEA:16853]
  (2S)-2-[5-amino-1-(5-phospho-beta-D-ribosyl)imidazole-4-carboxamido]succinate = 5-amino-1-(5-phospho-beta-D-ribosyl)imidazole-4-carboxamide + fumarate [RHEA:23920]

Pathway: IMP biosynthesis via de novo pathway (purine metabolism) in Neobacillus piezotolerans.
